# RNA biosynthesis > RNA polymerase II-dependent transcription > transcription co-activation > MEDIATOR complex > regulatory kinase module > component CycC

Organism: Beta vulgaris
Source: MapMan bin assignment (PLAZA 5.0)

Genes assigned to this bin (2):
- EL10Ac5g11649
- EL10Ac7g17932

Identifier: 15.3.4.4.4.4
Parent bin: RNA biosynthesis > RNA polymerase II-dependent transcription > transcription co-activation > MEDIATOR complex > regulatory kinase module
